Organism: Lottia gigantea. Proteins placed by automatic annotation (unreviewed entries).

Sub-pathway: D-ribose 5-phosphate from beta-D-ribopyranose
Step 2 of 2: ribokinase (EC 2.7.1.15). Genes: LOTGIDRAFT_197206 (V4B502)
  D-ribose + ATP = D-ribose 5-phosphate + ADP + H(+) [RHEA:13697]

Pathway: D-ribose degradation (carbohydrate metabolism) in Lottia gigantea.
